# Novobiocin biosynthesis - Sporosarcina psychrophila
KEGG pathway spsy00401
Organism: Sporosarcina psychrophila (Prokaryotes > Bacteria > Bacilli > Sporosarcina)
The steps and any description are KEGG's general ones. This genome's genes are matched to them by orthology.
Class: Metabolism > Biosynthesis of other secondary metabolites

[Reactions]
L-Tyrosine <=> 3-(4-Hydroxyphenyl)pyruvate. L-Tyrosine + 2-Oxoglutarate <=> 3-(4-Hydroxyphenyl)pyruvate + L-Glutamate (R00734, EC 2.6.1.1, 2.6.1.9). Catalysed by aspartate aminotransferase: AZE41_13375; histidinol-phosphate aminotransferase: AZE41_06645, AZE41_13485.
Prephenate => 3-(4-Hydroxyphenyl)pyruvate. Prephenate + NAD+ <=> 3-(4-Hydroxyphenyl)pyruvate + CO2 + NADH + H+ (R01728, EC 1.3.1.12). Catalysed by prephenate dehydrogenase: AZE41_13480.
